Organism: Homo sapiens
Evidence: text mining, prediction, high-throughput screens or automatic expansion of pathway diagrams; not curated as such by hand

Text-mined or predicted regulation:
1. Transcription factors without a cited paper, each regulates transcription of [this gene product]: EGR1, TFAP2C [PAZAR, DoRothEA confidence D]

Intercellular roles and location: intracellular, transmembrane

Target: DNAJC4
Identifier: Q9NNZ3
Protein name: DnaJ homolog subfamily C member 4